CMP-3-deoxy-D-manno-octulosonate biosynthesis in Tepidimonas thermarum

Class: Nucleotide-sugar biosynthesis. Proteins placed by automatic annotation (unreviewed entries).

Sub-pathway: CMP-3-deoxy-D-manno-octulosonate from 3-deoxy-D-manno-octulosonate and CTP
Step 1 of 1: 3-deoxy-manno-octulosonate cytidylyltransferase (EC 2.7.7.38). Genes: kdsB (Tther_01552, A0A554X0B8)
  3-deoxy-alpha-D-manno-oct-2-ulosonate + CTP = CMP-3-deoxy-beta-D-manno-octulosonate + diphosphate [RHEA:23448]
